One subsystem of Aeromonas_bestiarum_S27_bc27_testmultiplegenomes (TheMEMOLab/SalmonMicrobialGenomeAtlas_SMGA), a genome-scale metabolic model of Aeromonas bestiarum: 14 reactions and 9 genes.
The model file names no subsystems; reactions are grouped by the subsystem or pathway that their identifiers have in BiGG, VMH, KEGG or MetaCyc, so a group may be only a fragment of its pathway.

1. butanoyl CoA acetyl CoA C butanoyltransferase, EC 2.3.1.16, 2.3.1.9
   Acetyl-CoA + Butanoyl-CoA <=> CoA + 3-Oxohexanoyl-CoA  (cytosol)
   Genes: (Aeromonas_bestiarum_S27_bc27__testmultiplegenomes.RAST.CDS.562 or Aeromonas_bestiarum_S27_bc27__testmultiplegenomes.RAST.CDS.665 or Aeromonas_bestiarum_S27_bc27__testmultiplegenomes.RAST.CDS.3203) or Aeromonas_bestiarum_S27_bc27__testmultiplegenomes.RAST.CDS.665

2. S hydroxyhexanoyl CoA NAD plus oxidoreductase, EC 1.1.1.211, 1.1.1.35
   NAD+ + (S)-3-Hydroxyhexanoyl-CoA <=> H+ + NADH + 3-Oxohexanoyl-CoA  (cytosol)
   Genes: Aeromonas_bestiarum_S27_bc27__testmultiplegenomes.RAST.CDS.563 or Aeromonas_bestiarum_S27_bc27__testmultiplegenomes.RAST.CDS.3204

3. Palmitoyl CoA hydrolase, EC 3.1.2.2, 3.1.2.22
   H2O + Palmitoyl-CoA (n-C16:0CoA) => H+ + CoA + Hexadecanoate (n-C16:0)  (cytosol)
   Genes: Aeromonas_bestiarum_S27_bc27__testmultiplegenomes.RAST.CDS.1509

4. Octanoyl CoA acetyl CoA C acyltransferase, EC 2.3.1.16
   Acetyl-CoA + Octanoyl-CoA (n-C8:0CoA) <=> CoA + 3-Oxodecanoyl-CoA  (cytosol)
   Genes: (Aeromonas_bestiarum_S27_bc27__testmultiplegenomes.RAST.CDS.3203 or Aeromonas_bestiarum_S27_bc27__testmultiplegenomes.RAST.CDS.665 or Aeromonas_bestiarum_S27_bc27__testmultiplegenomes.RAST.CDS.562) or (Aeromonas_bestiarum_S27_bc27__testmultiplegenomes.RAST.CDS.3203 or Aeromonas_bestiarum_S27_bc27__testmultiplegenomes.RAST.CDS.665 or Aeromonas_bestiarum_S27_bc27__testmultiplegenomes.RAST.CDS.562)

5. myristoyl CoA acetylCoA C myristoyltransferase, EC 2.3.1.155, 2.3.1.16
   Acetyl-CoA + Tetradecanoyl-CoA (n-C14:0CoA) <=> CoA + 3-Oxohexadecanoyl-CoA  (cytosol)
   Genes: Aeromonas_bestiarum_S27_bc27__testmultiplegenomes.RAST.CDS.562 or Aeromonas_bestiarum_S27_bc27__testmultiplegenomes.RAST.CDS.3203 or Aeromonas_bestiarum_S27_bc27__testmultiplegenomes.RAST.CDS.665

6. S 3 Hydroxydodecanoyl CoA hydro lyase, EC 4.2.1.17, 4.2.1.74
   (S)-3-Hydroxydodecanoyl-CoA <=> H2O + Trans-Dodec-2-enoyl-CoA  (cytosol)
   Genes: (Aeromonas_bestiarum_S27_bc27__testmultiplegenomes.RAST.CDS.982 or Aeromonas_bestiarum_S27_bc27__testmultiplegenomes.RAST.CDS.2413 or Aeromonas_bestiarum_S27_bc27__testmultiplegenomes.RAST.CDS.563 or Aeromonas_bestiarum_S27_bc27__testmultiplegenomes.RAST.CDS.3204) or Aeromonas_bestiarum_S27_bc27__testmultiplegenomes.RAST.CDS.966

7. S 3 Hydroxyhexadecanoyl CoA hydro lyase, EC 4.2.1.17, 4.2.1.74
   (S)-3-Hydroxyhexadecanoyl-CoA <=> H2O + Trans-Hexadec-2-enoyl-CoA  (cytosol)
   Genes: (Aeromonas_bestiarum_S27_bc27__testmultiplegenomes.RAST.CDS.982 or Aeromonas_bestiarum_S27_bc27__testmultiplegenomes.RAST.CDS.3204 or Aeromonas_bestiarum_S27_bc27__testmultiplegenomes.RAST.CDS.563 or Aeromonas_bestiarum_S27_bc27__testmultiplegenomes.RAST.CDS.2413) or Aeromonas_bestiarum_S27_bc27__testmultiplegenomes.RAST.CDS.966

8. S 3 Hydroxytetradecanoyl CoA hydro lyase, EC 4.2.1.17, 4.2.1.74
   (S)-3-Hydroxytetradecanoyl-CoA <=> H2O + Trans-Tetradec-2-enoyl-CoA  (cytosol)
   Genes: (Aeromonas_bestiarum_S27_bc27__testmultiplegenomes.RAST.CDS.563 or Aeromonas_bestiarum_S27_bc27__testmultiplegenomes.RAST.CDS.3204 or Aeromonas_bestiarum_S27_bc27__testmultiplegenomes.RAST.CDS.2413 or Aeromonas_bestiarum_S27_bc27__testmultiplegenomes.RAST.CDS.982) or Aeromonas_bestiarum_S27_bc27__testmultiplegenomes.RAST.CDS.966

9. Decanoyl CoA acetyl CoA C acyltransferase, EC 2.3.1.16
   Acetyl-CoA + Decanoyl-CoA (n-C10:0CoA) <=> CoA + 3-Oxododecanoyl-CoA  (cytosol)
   Genes: (Aeromonas_bestiarum_S27_bc27__testmultiplegenomes.RAST.CDS.665 or Aeromonas_bestiarum_S27_bc27__testmultiplegenomes.RAST.CDS.3203 or Aeromonas_bestiarum_S27_bc27__testmultiplegenomes.RAST.CDS.562) or (Aeromonas_bestiarum_S27_bc27__testmultiplegenomes.RAST.CDS.562 or Aeromonas_bestiarum_S27_bc27__testmultiplegenomes.RAST.CDS.665 or Aeromonas_bestiarum_S27_bc27__testmultiplegenomes.RAST.CDS.3203)

10. S Hydroxydecanoyl CoA hydro lyase, EC 4.2.1.17, 4.2.1.74
   (S)-3-Hydroxydecanoyl-CoA <=> H2O + Trans-Dec-2-enoyl-CoA  (cytosol)
   Genes: (Aeromonas_bestiarum_S27_bc27__testmultiplegenomes.RAST.CDS.982 or Aeromonas_bestiarum_S27_bc27__testmultiplegenomes.RAST.CDS.2413 or Aeromonas_bestiarum_S27_bc27__testmultiplegenomes.RAST.CDS.3204 or Aeromonas_bestiarum_S27_bc27__testmultiplegenomes.RAST.CDS.563) or Aeromonas_bestiarum_S27_bc27__testmultiplegenomes.RAST.CDS.966

11. S Hydroxyoctanoyl CoA hydro lyase, EC 4.2.1.17, 4.2.1.74
   (S)-3-Hydroxyoctanoyl-CoA <=> H2O + Trans-Oct-2-enoyl-CoA  (cytosol)
   Genes: (Aeromonas_bestiarum_S27_bc27__testmultiplegenomes.RAST.CDS.2413 or Aeromonas_bestiarum_S27_bc27__testmultiplegenomes.RAST.CDS.3204 or Aeromonas_bestiarum_S27_bc27__testmultiplegenomes.RAST.CDS.563 or Aeromonas_bestiarum_S27_bc27__testmultiplegenomes.RAST.CDS.982) or Aeromonas_bestiarum_S27_bc27__testmultiplegenomes.RAST.CDS.966

12. Hexanoyl CoA acetyl CoA C acyltransferase, EC 2.3.1.16
   Acetyl-CoA + Hexanoyl-CoA (n-C6:0CoA) <=> CoA + 3-Oxooctanoyl-CoA  (cytosol)
   Genes: Aeromonas_bestiarum_S27_bc27__testmultiplegenomes.RAST.CDS.3203 or Aeromonas_bestiarum_S27_bc27__testmultiplegenomes.RAST.CDS.665 or Aeromonas_bestiarum_S27_bc27__testmultiplegenomes.RAST.CDS.562

13. S Hydroxyhexanoyl CoA hydro lyase, EC 4.2.1.-, 4.2.1.17, 4.2.1.74
   (S)-3-Hydroxyhexanoyl-CoA <=> H2O + Trans-Hex-2-enoyl-CoA  (cytosol)
   Genes: Aeromonas_bestiarum_S27_bc27__testmultiplegenomes.RAST.CDS.966 or (Aeromonas_bestiarum_S27_bc27__testmultiplegenomes.RAST.CDS.982 or Aeromonas_bestiarum_S27_bc27__testmultiplegenomes.RAST.CDS.563 or Aeromonas_bestiarum_S27_bc27__testmultiplegenomes.RAST.CDS.3204 or Aeromonas_bestiarum_S27_bc27__testmultiplegenomes.RAST.CDS.2413)

14. Lauroyl CoA acetyl CoA C acyltransferase, EC 2.3.1.16
   Acetyl-CoA + Dodecanoyl-CoA (n-C12:0CoA) <=> CoA + 3-Oxotetradecanoyl-CoA  (cytosol)
   Genes: (Aeromonas_bestiarum_S27_bc27__testmultiplegenomes.RAST.CDS.665 or Aeromonas_bestiarum_S27_bc27__testmultiplegenomes.RAST.CDS.3203 or Aeromonas_bestiarum_S27_bc27__testmultiplegenomes.RAST.CDS.562) or (Aeromonas_bestiarum_S27_bc27__testmultiplegenomes.RAST.CDS.562 or Aeromonas_bestiarum_S27_bc27__testmultiplegenomes.RAST.CDS.665 or Aeromonas_bestiarum_S27_bc27__testmultiplegenomes.RAST.CDS.3203)

Subsystem: Fatty acid elongation